Organism: Paenibacillus xylanivorans. Proteins placed by automatic annotation (unreviewed entries).

Sub-pathway: dUMP from dCTP (dUTP route)
Step 2 of 2: dUTP diphosphatase (EC 3.6.1.23). Genes: dut (AMS66_27790, A0A0N0UGX0)
  dUTP + H2O = dUMP + diphosphate + H(+) [RHEA:10248]

Pathway: dUMP biosynthesis (pyrimidine metabolism) in Paenibacillus xylanivorans.
